A KEGG organism pathway
Organism: Lacunisphaera limnophila (Prokaryotes > Bacteria > Verrucomicrobiota > Lacunisphaera)
Projected from a reference pathway through KEGG orthologs, so not all of it need apply to this organism.

## Reaction sequence 1
Step 1: beta-D-Glucose 6-phosphate => D-Glucono-1,5-lactone 6-phosphate. beta-D-Glucose 6-phosphate + NADP+ <=> D-Glucono-1,5-lactone 6-phosphate + NADPH + H+ (R02736, EC 1.1.1.363, 1.1.1.49). Catalysed by glucose-6-phosphate 1-dehydrogenase: zwf (Verru16b_03300). Alternatively: beta-D-Glucose 6-phosphate + NAD+ <=> D-Glucono-1,5-lactone 6-phosphate + NADH + H+ (R10907, EC 1.1.1.363). Catalysed by glucose-6-phosphate 1-dehydrogenase: zwf.
Step 2: D-Glucono-1,5-lactone 6-phosphate => 6-Phospho-D-gluconate. D-Glucono-1,5-lactone 6-phosphate + H2O <=> 6-Phospho-D-gluconate (R02035, EC 3.1.1.31). Catalysed by 6-phosphogluconolactonase: pgl (Verru16b_00417).
Step 3: 6-Phospho-D-gluconate => D-Ribulose 5-phosphate. 6-Phospho-D-gluconate + NADP+ <=> D-Ribulose 5-phosphate + CO2 + NADPH + H+ (R01528, EC 1.1.1.44). Catalysed by 6-phosphogluconate dehydrogenase: gndA (Verru16b_01146). Alternatively: 6-Phospho-D-gluconate + NAD+ <=> D-Ribulose 5-phosphate + CO2 + NADH + H+ (R10221, EC 1.1.1.343). Catalysed by 6-phosphogluconate dehydrogenase: gndA.
Step 4: D-Ribulose 5-phosphate <=> D-Xylulose 5-phosphate (R01529, EC 5.1.3.1). Catalysed by ribulose-phosphate 3-epimerase: rpe (Verru16b_02487).
Step 5: From the product of step 3: D-Ribulose 5-phosphate <=> D-Ribose 5-phosphate. D-Ribose 5-phosphate <=> D-Ribulose 5-phosphate (R01056, EC 5.3.1.6). Catalysed by ribose 5-phosphate isomerase B: ywlF (Verru16b_02351).
Step 6: D-Ribose 5-phosphate + D-Xylulose 5-phosphate <=> Sedoheptulose 7-phosphate + D-Glyceraldehyde 3-phosphate. Sedoheptulose 7-phosphate + D-Glyceraldehyde 3-phosphate <=> D-Ribose 5-phosphate + D-Xylulose 5-phosphate (R01641, EC 2.2.1.1). Catalysed by transketolase: tkt (Verru16b_03327).
Step 7: Sedoheptulose 7-phosphate + D-Glyceraldehyde 3-phosphate <=> D-Erythrose 4-phosphate + D-Fructose 6-phosphate (R08575, EC 2.2.1.2). Catalysed by transaldolase: tal (Verru16b_00857).
Step 8: D-Erythrose 4-phosphate + D-Xylulose 5-phosphate <=> D-Fructose 6-phosphate + D-Glyceraldehyde 3-phosphate. D-Fructose 6-phosphate + D-Glyceraldehyde 3-phosphate <=> D-Erythrose 4-phosphate + D-Xylulose 5-phosphate (R01067, EC 2.2.1.1). Catalysed by transketolase: tkt.
Step 9: D-Fructose 6-phosphate <=> alpha-D-Glucose 6-phosphate. alpha-D-Glucose 6-phosphate <=> D-Fructose 6-phosphate (R13199, EC 5.3.1.9). Catalysed by glucose-6-phosphate isomerase: pgi (Verru16b_03127).
Step 10: alpha-D-Glucose 6-phosphate <=> beta-D-Glucose 6-phosphate (R02739, EC 5.3.1.9). Catalysed by glucose-6-phosphate isomerase: pgi.

## Reaction sequence 2 (genes listed for only part of it)
Step 1: D-Ribulose 5-phosphate + Formaldehyde <=> D-arabino-Hex-3-ulose 6-phosphate. Reaction R05338. No gene is listed for this step.
Step 2: D-arabino-Hex-3-ulose 6-phosphate <=> D-Fructose 6-phosphate. Reaction R05339. No gene is listed for this step.
Step 3: D-Fructose 6-phosphate => D-Fructose 1,6-bisphosphate. ATP + D-Fructose 6-phosphate <=> ADP + D-Fructose 1,6-bisphosphate (R00756, EC 2.7.1.11). Catalysed by ATP-dependent phosphofructokinase / diphosphate-dependent phosphofructokinase: pfp_1 (Verru16b_01237).
Step 4: D-Fructose 1,6-bisphosphate <=> D-Glyceraldehyde 3-phosphate. D-Fructose 1,6-bisphosphate <=> Glycerone phosphate + D-Glyceraldehyde 3-phosphate (R01068, EC 4.1.2.13). Catalysed by fructose-bisphosphate aldolase, class II: fba (Verru16b_02863).

## Further reactions
- 2-Dehydro-3-deoxy-6-phospho-D-gluconate <=> D-Glyceraldehyde 3-phosphate + Pyruvate (R05605, EC 4.1.2.14). Catalysed by 2-dehydro-3-deoxyphosphogluconate aldolase / (4S)-4-hydroxy-2-oxoglutarate aldolase: kdgA (Verru16b_01539).
- D-Ribose 5-phosphate <=> 5-Phospho-alpha-D-ribose 1-diphosphate. ATP + D-Ribose 5-phosphate <=> AMP + 5-Phospho-alpha-D-ribose 1-diphosphate (R01049, EC 2.7.6.1). Catalysed by ribose-phosphate pyrophosphokinase: prs (Verru16b_03483).
- 2-Dehydro-3-deoxy-D-gluconate => 2-Dehydro-3-deoxy-6-phospho-D-gluconate. ATP + 2-Dehydro-3-deoxy-D-gluconate <=> ADP + 2-Dehydro-3-deoxy-6-phospho-D-gluconate (R01541, EC 2.7.1.45). Catalysed by 2-dehydro-3-deoxygluconokinase: kdgK_1 (Verru16b_01538).
- D-Fructose 6-phosphate <=> D-Fructose 1,6-bisphosphate. Diphosphate + D-Fructose 6-phosphate <=> Orthophosphate + D-Fructose 1,6-bisphosphate (R00764, EC 2.7.1.90). Catalysed by diphosphate-dependent phosphofructokinase: pfp_2 (Verru16b_02257); ATP-dependent phosphofructokinase / diphosphate-dependent phosphofructokinase: pfp_1.
- alpha-D-Glucose 6-phosphate <=> beta-D-Fructose 6-phosphate (R02740, EC 5.3.1.9). Catalysed by glucose-6-phosphate isomerase: pgi.
- D-Gluconic acid => 6-Phospho-D-gluconate. ATP + D-Gluconic acid <=> ADP + 6-Phospho-D-gluconate (R01737, EC 2.7.1.12). Catalysed by gluconokinase: gntK (Verru16b_01531).
- D-Glucono-1,5-lactone => D-Gluconic acid. D-Glucono-1,5-lactone + H2O <=> D-Gluconic acid (R01519, EC 3.1.1.17). Catalysed by gluconolactonase: gnl (Verru16b_01578).
- D-Ribose <=> D-Ribose 5-phosphate. ATP + D-Ribose <=> ADP + D-Ribose 5-phosphate (R01051, EC 2.7.1.15). Catalysed by ribokinase: rbsK (Verru16b_00941).
- alpha-D-Ribose 1-phosphate <=> D-Ribose 5-phosphate (R01057, EC 5.4.2.2). Catalysed by phosphoglucomutase: pgcA (Verru16b_02635).
- beta-D-Glucose <=> D-Glucono-1,5-lactone. beta-D-Glucose + NAD+ <=> D-Glucono-1,5-lactone + NADH + H+ (R01520, EC 1.1.1.47). Catalysed by glucose 1-dehydrogenase: fabG_6 (Verru16b_02384).
- beta-D-Glucose <=> D-Glucono-1,5-lactone. beta-D-Glucose + NADP+ <=> D-Glucono-1,5-lactone + NADPH + H+ (R01521, EC 1.1.1.47). Catalysed by glucose 1-dehydrogenase: fabG_6.
- 2-Deoxy-D-ribose 5-phosphate <=> D-Glyceraldehyde 3-phosphate. 2-Deoxy-D-ribose 5-phosphate <=> D-Glyceraldehyde 3-phosphate + Acetaldehyde (R01066, EC 4.1.2.4). Catalysed by deoxyribose-phosphate aldolase: deoC (Verru16b_00950), deoC1 (Verru16b_03569).
- Deoxyribose <=> 2-Deoxy-D-ribose 5-phosphate. 2-Deoxy-D-ribose 5-phosphate + ADP <=> Deoxyribose + ATP (R02750, EC 2.7.1.15). Catalysed by ribokinase: rbsK.
- D-Glucose => D-Glucono-1,5-lactone. D-Glucose + Ubiquinone <=> D-Glucono-1,5-lactone + Ubiquinol (R06620, EC 1.1.5.2). Catalysed by quinoprotein glucose dehydrogenase: gcd (Verru16b_00210), gdhB_1 (Verru16b_01566).

The pathway described above: Pentose phosphate pathway - Lacunisphaera limnophila
KEGG pathway obg00030
Class: Metabolism > Carbohydrate metabolism

The pentose phosphate pathway is a process of glucose turnover that produces NADPH as reducing equivalents and pentoses as essential parts of nucleotides. There are two different phases in the pathway. One is irreversible oxidative phase in which glucose-6P is converted to ribulose-5P by oxidative decarboxylation, and NADPH is generated. The other is reversible non-oxidative phase in which phosphorylated sugars are interconverted to generate xylulose-5P, ribulose-5P, and ribose-5P. Phosphoribosyl pyrophosphate (PRPP) formed from ribose-5P is an activated compound used in the biosynthesis of histidine and purine/pyrimidine nucleotides. This pathway map also shows the Entner-Doudoroff pathway where 6-P-gluconate is dehydrated and then cleaved into pyruvate and glyceraldehyde-3P.

## Modules complete in this genome
- Pentose phosphate pathway (Pentose phosphate cycle) (M00004)
- PRPP biosynthesis, ribose-5P => PRPP (M00005)
- Pentose phosphate pathway, oxidative phase, glucose-6P => ribulose-5P (M00006)
- Pentose phosphate pathway, non-oxidative phase, fructose-6P => ribose-5P (M00007)
